S-adenosyl-L-methionine biosynthesis in Amblyomma maculatum

Class: Amino-acid biosynthesis. Proteins placed by automatic annotation (unreviewed entries).

Sub-pathway: S-adenosyl-L-methionine from L-methionine
Step 1 of 1: methionine adenosyltransferase (EC 2.5.1.6). Genes: G3MHC0
  L-methionine + ATP + H2O = S-adenosyl-L-methionine + phosphate + diphosphate [RHEA:21080]
